Organism: Kroppenstedtia eburnea DSM 45196, genome GCF_013282215.1 (Bacilli); 16 of 20 orthologous groups of one pathway present.

- PurF, Glutamine phosphoribosylpyrophosphate amidotransferase (COG0034; EC 2.4.2.14): GXN75_RS02465 (WP_076525637.1, 478 aa)
  5-phospho-beta-D-ribosylamine + L-glutamate + diphosphate = 5-phospho-alpha-D-ribose 1-diphosphate + L-glutamine + H2O
- PurD, Phosphoribosylamine-glycine ligase (COG0151; EC 6.3.4.13): GXN75_RS02490 (WP_076525647.1, 424 aa)
  5-phospho-beta-D-ribosylamine + glycine + ATP = N(1)-(5-phospho-beta-D-ribosyl)glycinamide + ADP + phosphate + H(+)
- PurN, Folate-dependent phosphoribosylglycinamide formyltransferase (COG0299; EC 2.1.2.2): GXN75_RS02475 (WP_076525641.1, 196 aa)
  N(1)-(5-phospho-beta-D-ribosyl)glycinamide + (6R)-10-formyltetrahydrofolate = N(2)-formyl-N(1)-(5-phospho-beta-D-ribosyl)glycinamide + (6S)-5,6,7,8-tetrahydrofolate + H(+)
- PurL1, Phosphoribosylformylglycinamidine (FGAM) synthase, synthetase domain (COG0046; EC 6.3.5.3): GXN75_RS02460 (WP_234992624.1, 762 aa)
  N(2)-formyl-N(1)-(5-phospho-beta-D-ribosyl)glycinamide + L-glutamine + ATP + H2O = 2-formamido-N(1)-(5-O-phospho-beta-D-ribosyl)acetamidine + L-glutamate + ADP + phosphate + H(+)
- PurL2, Phosphoribosylformylglycinamidine (FGAM) synthase, glutamine amidotransferase domain (COG0047; EC 6.3.5.3): GXN75_RS02455 (WP_009711137.1, 227 aa)
  N(2)-formyl-N(1)-(5-phospho-beta-D-ribosyl)glycinamide + L-glutamine + ATP + H2O = 2-formamido-N(1)-(5-O-phospho-beta-D-ribosyl)acetamidine + L-glutamate + ADP + phosphate + H(+)
- PurS, Phosphoribosylformylglycinamidine (FGAM) synthase, PurS subunit (COG1828; EC 6.3.5.3): GXN75_RS02450 (WP_076525635.1, 83 aa)
  N(2)-formyl-N(1)-(5-phospho-beta-D-ribosyl)glycinamide + L-glutamine + ATP + H2O = 2-formamido-N(1)-(5-O-phospho-beta-D-ribosyl)acetamidine + L-glutamate + ADP + phosphate + H(+)
- PurM, Phosphoribosylaminoimidazole (AIR) synthetase (COG0150; EC 6.3.3.1): GXN75_RS02470 (WP_076525639.1, 344 aa)
  2-formamido-N(1)-(5-O-phospho-beta-D-ribosyl)acetamidine + ATP = 5-amino-1-(5-phospho-beta-D-ribosyl)imidazole + ADP + phosphate + H(+)
- PurK, Phosphoribosylaminoimidazole carboxylase (NCAIR synthetase) (COG0026; EC 6.3.4.18): GXN75_RS02435 (WP_076525631.1, 392 aa)
  5-amino-1-(5-phospho-beta-D-ribosyl)imidazole + hydrogencarbonate + ATP = 5-carboxyamino-1-(5-phospho-D-ribosyl)imidazole + ADP + phosphate + 2 H(+)
- PurE, Phosphoribosylcarboxyaminoimidazole (NCAIR) mutase (COG0041; EC 5.4.99.18): GXN75_RS02430 (WP_009711132.1, 155 aa)
  5-carboxyamino-1-(5-phospho-D-ribosyl)imidazole + H(+) = 5-amino-1-(5-phospho-D-ribosyl)imidazole-4-carboxylate
- PurC, Phosphoribosylaminoimidazole-succinocarboxamide (SAICAR) synthase (COG0152; EC 6.3.2.6): GXN75_RS02445 (WP_076525633.1, 239 aa)
  5-amino-1-(5-phospho-D-ribosyl)imidazole-4-carboxylate + L-aspartate + ATP = (2S)-2-[5-amino-1-(5-phospho-beta-D-ribosyl)imidazole-4-carboxamido]succinate + ADP + phosphate + 2 H(+)
- PurB, Adenylosuccinate lyase (COG0015; EC 4.3.2.2): GXN75_RS02440 (WP_009711134.1, 431 aa)
  (1) N(6)-(1,2-dicarboxyethyl)-AMP = fumarate + AMP. (2) (2S)-2-[5-amino-1-(5-phospho-beta-D-ribosyl)imidazole-4-carboxamido]succinate = 5-amino-1-(5-phospho-beta-D-ribosyl)imidazole-4-carboxamide + fumarate
- PurH, Phosphoribosylaminoimidazolecarboxamide formyltransferase (AICAR transformylase) (COG0138; EC 2.1.2.3): GXN75_RS02480 (WP_076525643.1, 525 aa)
  (6R)-10-formyltetrahydrofolate + 5-amino-1-(5-phospho-beta-D-ribosyl)imidazole-4-carboxamide = 5-formamido-1-(5-phospho-D-ribosyl)imidazole-4-carboxamide + (6S)-5,6,7,8-tetrahydrofolate
- PurA, Adenylosuccinate synthase (COG0104; EC 6.3.4.4): GXN75_RS17285 (WP_076523668.1, 428 aa)
  IMP + L-aspartate + GTP = N(6)-(1,2-dicarboxyethyl)-AMP + GDP + phosphate + 2 H(+)
- GuaB, IMP dehydrogenase/GMP reductase (COG0516; EC 1.1.1.205): GXN75_RS00045 (WP_009710592.1, 485 aa)
  IMP + NAD(+) + H2O = XMP + NADH + H(+)
- GuaA1, GMP synthase, glutamine amidotransferase domain (COG0518; EC 6.3.5.2): GXN75_RS02360 (WP_009711122.1, 508 aa)
  XMP + L-glutamine + ATP + H2O = GMP + L-glutamate + AMP + diphosphate + 2 H(+)
- GuaA2, GMP synthase, PP-ATPase domain/subunit (COG0519; EC 6.3.5.2): GXN75_RS02360 (WP_009711122.1, 508 aa)
  XMP + L-glutamine + ATP + H2O = GMP + L-glutamate + AMP + diphosphate + 2 H(+)
Not found in this genome: PurT (COG0027), PurU (COG0788), PurP (COG1759), PurO (COG3363)

Pathway or system: Purine biosynthesis.
